AGORA2 Brachyspira aalborgi PC3939II: Methionine and cysteine metabolism
Organism: Brachyspira aalborgi PC3939II
14 reactions and 10 genes.

reaction | equation | compartment | EC | gene rule | PMID
Methyltransferase | 5 Methyltetrahydropteroyltri L glutamate + S-Adenosyl-L-homocysteine + H+ <=> S-Adenosyl-L-methionine + Tetrahydropteroyltri L glutamate | cytosol | 2.1.1.- | Brachyspira_aalborgi_PC3939II__.RAST.CDS.2221 | -
S-adenosylhomocysteine nucleosidase reversible | S-Adenosyl-L-homocysteine + H2O <=> Adenine + S-Ribosyl-L-homocysteine | cytosol | 3.2.2.9 | Brachyspira_aalborgi_PC3939II__.RAST.CDS.1497 and Brachyspira_aalborgi_PC3939II__.RAST.CDS.1497 | -
ribosylhomocysteinase | H2O + S-Ribosyl-L-homocysteine => L-homocysteine + D-ribose | cytosol | 4.4.1.21 | - | -
O-Acetyl-L-homoserine acetate-lyase | O-Acetyl-L-homoserine + Reduced thioredoxin + thiosulfate(2-) <=> Acetate + H+ + L-homocysteine + Sulfite + Oxidized thioredoxin | cytosol | 2.5.1.49 | Brachyspira_aalborgi_PC3939II__.RAST.CDS.1163 | -
cysteine synthase (Thiosulfate) | O-Acetyl-L-serine + Reduced thioredoxin + thiosulfate(2-) <=> Acetate + L-cysteine + H+ + Sulfite + Oxidized thioredoxin | cytosol | 2.5.1.47 | Brachyspira_aalborgi_PC3939II__.RAST.CDS.1101 | -
L-methionine-S-oxide reductase, reversible | L-Methionine Sulfoxide + Reduced thioredoxin <=> H2O + L-methionine + Oxidized thioredoxin | cytosol | 1.8.4.13, 1.8.4.14 | Brachyspira_aalborgi_PC3939II__.RAST.CDS.1099 | -
Methionine Adenosyltransferase | ATP + H2O + L-methionine => S-Adenosyl-L-methionine + phosphate + Diphosphate | cytosol | 2.5.1.6 | Brachyspira_aalborgi_PC3939II__.RAST.CDS.127 | -
5-MethyltetrahydrofolateL-homocysteine S-methyltransferase | 5-Methyltetrahydrofolate + L-homocysteine <=> H+ + L-methionine + 5,6,7,8-Tetrahydrofolate | cytosol | 2.1.1.13 | Brachyspira_aalborgi_PC3939II__.RAST.CDS.2106 or Brachyspira_aalborgi_PC3939II__.RAST.CDS.2105 | -
5 methyltetrahydropteroyltriglutamate homocysteine S methyltransferase | 5 Methyltetrahydropteroyltri L glutamate + L-homocysteine => L-methionine + Tetrahydropteroyltri L glutamate | cytosol | 2.1.1.14 | Brachyspira_aalborgi_PC3939II__.RAST.CDS.2221 | -
homoserine O-trans-acetylase | Acetyl-CoA + L-homoserine <=> O-Acetyl-L-homoserine + CoA | cytosol | 2.3.1.31 | Brachyspira_aalborgi_PC3939II__.RAST.CDS.173 | -
O-acetylhomoserine (thiol)-lyase | O-Acetyl-L-homoserine + Hydrogen sulfide => Acetate + H+ + L-homocysteine | cytosol | 2.5.1.49 | Brachyspira_aalborgi_PC3939II__.RAST.CDS.1163 | -
Serine acetyltransferase (EC 2.3.1.30) | Acetyl-CoA + L-serine => O-Acetyl-L-serine + CoA | cytosol | 2.3.1.30 | Brachyspira_aalborgi_PC3939II__.RAST.CDS.1100 | -
cysteine synthase | O-Acetyl-L-serine + Hydrogen sulfide => Acetate + L-cysteine + H+ | cytosol | 2.5.1.47 | Brachyspira_aalborgi_PC3939II__.RAST.CDS.1101 | -
O-succinylhomoserine lyase (H2S), irreversible | Hydrogen sulfide + O-Succinyl-L-homoserine => H+ + L-homocysteine + Succinate | cytosol | 4.2.99.9 | Brachyspira_aalborgi_PC3939II__.RAST.CDS.1163 | -

Genes: Brachyspira_aalborgi_PC3939II__.RAST.CDS.2221, Brachyspira_aalborgi_PC3939II__.RAST.CDS.1497, Brachyspira_aalborgi_PC3939II__.RAST.CDS.1163, Brachyspira_aalborgi_PC3939II__.RAST.CDS.1101, Brachyspira_aalborgi_PC3939II__.RAST.CDS.173, Brachyspira_aalborgi_PC3939II__.RAST.CDS.127, Brachyspira_aalborgi_PC3939II__.RAST.CDS.1099, Brachyspira_aalborgi_PC3939II__.RAST.CDS.2106, Brachyspira_aalborgi_PC3939II__.RAST.CDS.2105, Brachyspira_aalborgi_PC3939II__.RAST.CDS.1100